Organism: Sphingomonas sabuli. Proteins placed by automatic annotation (unreviewed entries).

Other members. Genes: fahA (H8M03_10540, A0A7G9L1E0)

Pathway: L-phenylalanine degradation (amino-acid degradation) in Sphingomonas sabuli.
